EMBL GEMs Sphingomonas dokdonensis DSM 21029: Galactose metabolism
Organism: Sphingomonas dokdonensis DSM 21029
3 reactions.
The model file names no subsystems; reactions are grouped by the subsystem or pathway that their identifiers have in BiGG, VMH, KEGG or MetaCyc, so a group may be only a fragment of its pathway.

1. Galactose 1 phosphate uridylyltransferase, EC 2.7.7.64
   Alpha-D-Galactose 1-phosphate + H+ + UTP ⇌ Diphosphate + UDPgalactose  (cytosol)

2. Beta-glucuronidase (tryptophanyl)
   H2O + Tryptophanyl-beta-D-glucuronide → D-Glucuronate + H+ + L-Tryptophan  (cytosol)

3. Glucuronosyltransferase (tryptophanyl)
   L-Tryptophan + UDP-D-glucuronate ⇌ UDP + Tryptophanyl-beta-D-glucuronide  (cytosol)